Gluconeogenesis in Photobacterium profundum SS9

Genome GCF_000196255.1 (Gammaproteobacteria); 4 of 6 orthologous groups present.

- PpsA, Phosphoenolpyruvate synthase/pyruvate phosphate dikinase (COG0574; EC 2.7.9.1;EC 2.7.9.2): PBPR_RS08900 (WP_011218467.1, 787 aa), PBPR_RS10260 (WP_041394327.1, 296 aa)
- PckA, Phosphoenolpyruvate carboxykinase, ATP-dependent (COG1866; EC 4.1.1.49): PBPR_RS17680 (WP_041394571.1, 543 aa)
- Fbp, Fructose-1,6-bisphosphatase (COG0158; EC 3.1.3.11): PBPR_RS01970 (WP_041393853.1, 338 aa)
- SuhB, Archaeal fructose-1,6-bisphosphatase (COG0483; EC 3.1.3.11): PBPR_RS03795 (WP_011217503.1, 266 aa)
Not found in this genome: PckG (COG1274), FbpC (COG3855)
